Pectin degradation in Rhizobium lentis

Class: Glycan metabolism. Proteins placed by automatic annotation (unreviewed entries).

Sub-pathway: 2-dehydro-3-deoxy-D-gluconate from pectin
Step 4 of 5: 5-dehydro-4-deoxy-D-glucuronate isomerase (EC 5.3.1.17). Genes: kduI (GGI59_002928, A0A7W8UNS5)
  5-dehydro-4-deoxy-D-glucuronate = 3-deoxy-D-glycero-2,5-hexodiulosonate [RHEA:23896]
